Ethanolamine degradation in Desulfitobacterium chlororespirans DSM 11544

Class: Amine and polyamine degradation. Proteins placed by automatic annotation (unreviewed entries).

Member: ethanolamine ammonia-lyase (EC 4.3.1.7). Genes: eutB (SAMN02745215_01863, A0A1M7TDL9), eutC (SAMN02745215_01862, A0A1M7TDP3)
  ethanolamine = acetaldehyde + NH4(+) [RHEA:15313]
